Organism: Streptomyces liliifuscus. Proteins placed by automatic annotation (unreviewed entries).

Sub-pathway: L-cysteine from L-homocysteine and L-serine
Step 1 of 2: cystathionine beta-synthase (EC 4.2.1.22). Genes: JEQ17_19205 (A0A7T7I5N9)
  L-homocysteine + L-serine = L,L-cystathionine + H2O [RHEA:10112]

Pathway: L-cysteine biosynthesis (amino-acid biosynthesis) in Streptomyces liliifuscus.
